EMBL GEMs Alkaliflexus imshenetskii DSM 15055 Z 7010: Tyrosine, Tryptophan, and Phenylalanine Metabolism
Organism: Alkaliflexus imshenetskii DSM 15055 Z 7010
24 reactions and 23 genes.
The model file names no subsystems; reactions are grouped by the subsystem or pathway that their identifiers have in BiGG, VMH, KEGG or MetaCyc, so a group may be only a fragment of its pathway.

1. 3-deoxy-D-arabino-heptulosonate 7-phosphate synthetase (DDPA), EC 2.5.1.54
   D-Erythrose 4-phosphate + H2O + Phosphoenolpyruvate => 2-Dehydro-3-deoxy-D-arabino-heptonate 7-phosphate + Phosphate  (cytosol)
   Genes: WP_026475325.1

2. 3-dehydroquinate synthase (DHQS), EC 4.2.3.4
   2-Dehydro-3-deoxy-D-arabino-heptonate 7-phosphate => 3-Dehydroquinate + Phosphate  (cytosol)
   Genes: WP_026473822.1

3. 3-dehydroquinate dehydratase, irreversible (DHQTi), EC 4.2.1.10
   3-Dehydroquinate => 3-Dehydroshikimate + H2O  (cytosol)
   Genes: WP_026475476.1

4. Shikimate dehydrogenase (SHK3Dr), EC 1.1.1.282
   3-Dehydroshikimate + H+ + Nicotinamide adenine dinucleotide phosphate - reduced <=> Nicotinamide adenine dinucleotide phosphate + Shikimate  (cytosol)
   Genes: WP_026475545.1

5. Shikimate kinase (SHKK), EC 2.7.1.71
   ATP + Shikimate => ADP + H+ + Shikimate 5-phosphate  (cytosol)
   Genes: WP_044117874.1

6. 3-phosphoshikimate 1-carboxyvinyltransferase (PSCVT), EC 2.5.1.19
   Phosphoenolpyruvate + Shikimate 5-phosphate <=> 5-O-(1-Carboxyvinyl)-3-phosphoshikimate + Phosphate  (cytosol)
   Genes: WP_026473821.1

7. Chorismate synthase (CHORS), EC 4.2.3.5
   5-O-(1-Carboxyvinyl)-3-phosphoshikimate => Chorismate + Phosphate  (cytosol)

8. Anthranilate synthase (ANS), EC 4.1.3.27
   Chorismate + L-Glutamine => Anthranilate + L-Glutamate + H+ + Pyruvate  (cytosol)
   Genes: WP_026474701.1 or WP_026474703.1 or (WP_026474701.1 and WP_026474702.1)

9. Anthranilate phosphoribosyltransferase (ANPRT), EC 2.4.2.18
   Anthranilate + 5-Phospho-alpha-D-ribose 1-diphosphate => Diphosphate + N-(5-Phospho-D-ribosyl)anthranilate  (cytosol)
   Genes: WP_026474701.1 or WP_026474703.1

10. Phosphoribosylanthranilate isomerase (irreversible) (PRAIi), EC 5.3.1.24
   N-(5-Phospho-D-ribosyl)anthranilate => 1-(2-Carboxyphenylamino)-1-deoxy-D-ribulose 5-phosphate  (cytosol)
   Genes: WP_026474707.1

11. Indole-3-glycerol-phosphate synthase (IGPS), EC 4.1.1.48
   1-(2-Carboxyphenylamino)-1-deoxy-D-ribulose 5-phosphate + H+ => C'-(3-Indolyl)-glycerol 3-phosphate + CO2 + H2O  (cytosol)
   Genes: WP_026474706.1

12. Tryptophan synthase (indoleglycerol phosphate) (TRPS1), EC 4.2.1.20
   C'-(3-Indolyl)-glycerol 3-phosphate + L-Serine => Glyceraldehyde 3-phosphate + H2O + L-Tryptophan  (cytosol)
   Genes: WP_026474710.1 or (WP_026474709.1 and WP_026474710.1)

13. Tryptophanase (L-tryptophan) (TRPAS2), EC 4.1.99.1
   H2O + L-Tryptophan <=> Indole + Ammonium + Pyruvate  (cytosol)
   Genes: WP_026475625.1

14. Tryptophan synthase (indole) (TRPS2), EC 4.2.1.20
   Indole + L-Serine => H2O + L-Tryptophan  (cytosol)
   Genes: WP_026474709.1

15. Tryptophan synthase (indoleglycerol phosphate) (TRPS3), EC 4.2.1.20
   C'-(3-Indolyl)-glycerol 3-phosphate => Glyceraldehyde 3-phosphate + Indole  (cytosol)
   Genes: WP_026474710.1

16. Phenylalanine transaminase (PHETA1), EC 2.6.1.9
   2-Oxoglutarate + L-Phenylalanine <=> L-Glutamate + Phenylpyruvate  (cytosol)
   Genes: WP_026474140.1 or WP_026475162.1 or WP_026475324.1

17. Tyrosine transaminase (TYRTA), EC 2.6.1.1, 2.6.1.5, 2.6.1.57
   2-Oxoglutarate + L-Tyrosine <=> 3-(4-Hydroxyphenyl)pyruvate + L-Glutamate  (cytosol)
   Genes: WP_026474140.1 or WP_026475162.1 or WP_026475324.1

18. Indolepyruvate ferredoxin oxidoreductase (hydroxyphenylpyvurate) (IOR3b)
   3-(4-Hydroxyphenyl)pyruvate + Coenzyme A + Ferredoxin (oxidized form 4:2) <=> CO2 + H+ + 4 Hydroxyphenylacetyl CoA C29H42N7O18P3S + Ferredoxin (reduced form 4:2)  (cytosol)
   Genes: WP_026475163.1 and WP_026475164.1 and WP_026475165.1 and WP_026475166.1

19. Indolepyruvate ferredoxin oxidoreductase (phenylpyvurate) (IOR2b)
   Coenzyme A + Phenylpyruvate + Ferredoxin (oxidized form 4:2) <=> CO2 + H+ + Phenylacetyl-CoA + Ferredoxin (reduced form 4:2)  (cytosol)
   Genes: WP_026475163.1 and WP_026475164.1 and WP_026475165.1 and WP_026475166.1

20. Indolepyruvate ferredoxin oxidoreductase (IORb)
   Coenzyme A + Indolepyruvate + Ferredoxin (oxidized form 4:2) <=> CO2 + H+ + Ferredoxin (reduced form 4:2) + S-2-(indol-3-yl)acetyl-CoA  (cytosol)
   Genes: WP_026475163.1 and WP_026475164.1 and WP_026475165.1 and WP_026475166.1

21. Chorismate mutase (CHORM), EC 5.4.99.5
   Chorismate => Prephenate  (cytosol)
   Genes: WP_026475323.1 or WP_026475325.1 or WP_026475326.1

22. Prephenate dehydrogenase (PPND), EC 1.3.1.12
   Nicotinamide adenine dinucleotide + Prephenate => 3-(4-Hydroxyphenyl)pyruvate + CO2 + Nicotinamide adenine dinucleotide - reduced  (cytosol)
   Genes: WP_026475326.1

23. Prephenate dehydratase (PPNDH), EC 4.2.1.91
   H+ + Prephenate => CO2 + H2O + Phenylpyruvate  (cytosol)
   Genes: WP_026475323.1

24. Indole 3 pyruvate decarboxylase (INDPYRD), EC 4.1.1.74
   H+ + Indolepyruvate <=> CO2 + Indole 3 acetaldehyde  (cytosol)

Genes: WP_026474701.1, WP_026474703.1, WP_026474702.1, WP_026475323.1, WP_026475325.1, WP_026475326.1, WP_026473822.1, WP_026475476.1, WP_026474706.1, WP_026475163.1, WP_026475164.1, WP_026475165.1, WP_026475166.1, WP_026474140.1, WP_026475162.1, WP_026475324.1, WP_026474707.1, WP_026473821.1, WP_026475545.1, WP_044117874.1, WP_026475625.1, WP_026474710.1, WP_026474709.1